AMP biosynthesis via de novo pathway in Anaerotruncus colihominis

Class: Purine metabolism. Proteins placed by automatic annotation (unreviewed entries).

Sub-pathway: AMP from IMP
Step 1 of 2: adenylosuccinate synthase (EC 6.3.4.4). Genes: purA (B5F11_07065, A0A174T9P6), purA (D0435_08140, A0A845QNJ9)
  IMP + L-aspartate + GTP = N(6)-(1,2-dicarboxyethyl)-AMP + GDP + phosphate + 2 H(+) [RHEA:15753]
Step 2 of 2: adenylosuccinate lyase (EC 4.3.2.2). Genes: D0435_08135 (A0A845QLN9)
  N(6)-(1,2-dicarboxyethyl)-AMP = fumarate + AMP [RHEA:16853]
  (2S)-2-[5-amino-1-(5-phospho-beta-D-ribosyl)imidazole-4-carboxamido]succinate = 5-amino-1-(5-phospho-beta-D-ribosyl)imidazole-4-carboxamide + fumarate [RHEA:23920]
Step 2 of 2: adenylosuccinate lyase (EC 4.3.2.2). Genes: B5F11_12720 (A0A1Y4MIN4)
  (2S)-2-[5-amino-1-(5-phospho-beta-D-ribosyl)imidazole-4-carboxamido]succinate = 5-amino-1-(5-phospho-beta-D-ribosyl)imidazole-4-carboxamide + fumarate [RHEA:23920]
  N(6)-(1,2-dicarboxyethyl)-AMP = fumarate + AMP [RHEA:16853]
